Pathway: Histidine metabolism - Chromobacterium sp. ATCC 53434
KEGG pathway chro00340
Organism: Chromobacterium sp. ATCC 53434 (Prokaryotes > Bacteria > Betaproteobacteria > Chromobacterium)
Genes are placed on KEGG's reference pathway by orthology. The organism may not use every step.
Class: Metabolism > Amino acid metabolism

Histidine biosynthesis, PRPP => histidine (module M00026, complete in this genome)
1) 5-Phospho-alpha-D-ribose 1-diphosphate <=> 1-(5-Phospho-D-ribosyl)-ATP. 1-(5-Phospho-D-ribosyl)-ATP + Diphosphate <=> ATP + 5-Phospho-alpha-D-ribose 1-diphosphate (R01071, EC 2.4.2.17). Catalysed by ATP phosphoribosyltransferase: CXB49_22785; ATP phosphoribosyltransferase regulatory subunit: CXB49_03765.
2) 1-(5-Phospho-D-ribosyl)-ATP => Phosphoribosyl-AMP. 1-(5-Phospho-D-ribosyl)-ATP + H2O <=> Phosphoribosyl-AMP + Diphosphate (R04035, EC 3.6.1.31). Catalysed by phosphoribosyl-ATP pyrophosphohydrolase: CXB49_22830.
3) Phosphoribosyl-AMP => 5-(5-Phospho-D-ribosylaminoformimino)-1-(5-phosphoribosyl)-imidazole-4-carboxamide. Phosphoribosyl-AMP + H2O <=> 5-(5-Phospho-D-ribosylaminoformimino)-1-(5-phosphoribosyl)-imidazole-4-carboxamide (R04037, EC 3.5.4.19). Catalysed by phosphoribosyl-AMP cyclohydrolase: CXB49_22825.
4) 5-(5-Phospho-D-ribosylaminoformimino)-1-(5-phosphoribosyl)-imidazole-4-carboxamide <=> N-(5'-Phospho-D-1'-ribulosylformimino)-5-amino-1-(5''-phospho-D-ribosyl)-4-imidazolecarboxamide (R04640, EC 5.3.1.16). Catalysed by phosphoribosylformimino-5-aminoimidazole carboxamide ribotide isomerase: CXB49_22810.
5) N-(5'-Phospho-D-1'-ribulosylformimino)-5-amino-1-(5''-phospho-D-ribosyl)-4-imidazolecarboxamide => D-erythro-1-(Imidazol-4-yl)glycerol 3-phosphate. N-(5'-Phospho-D-1'-ribulosylformimino)-5-amino-1-(5''-phospho-D-ribosyl)-4-imidazolecarboxamide + L-Glutamine <=> D-erythro-1-(Imidazol-4-yl)glycerol 3-phosphate + 1-(5'-Phosphoribosyl)-5-amino-4-imidazolecarboxamide + L-Glutamate (R04558, EC 4.3.2.10). Catalysed by imidazole glycerol-phosphate synthase subunit HisF: CXB49_22815; imidazole glycerol-phosphate synthase subunit HisH: CXB49_22805.
6) D-erythro-1-(Imidazol-4-yl)glycerol 3-phosphate => 3-(Imidazol-4-yl)-2-oxopropyl phosphate. D-erythro-1-(Imidazol-4-yl)glycerol 3-phosphate <=> 3-(Imidazol-4-yl)-2-oxopropyl phosphate + H2O (R03457, EC 4.2.1.19). Catalysed by imidazoleglycerol-phosphate dehydratase: CXB49_22800.
7) 3-(Imidazol-4-yl)-2-oxopropyl phosphate <=> L-Histidinol phosphate. L-Histidinol phosphate + 2-Oxoglutarate <=> 3-(Imidazol-4-yl)-2-oxopropyl phosphate + L-Glutamate (R03243, EC 2.6.1.9). Catalysed by histidinol-phosphate aminotransferase: CXB49_20500, CXB49_22795.
8) L-Histidinol phosphate => L-Histidinol. L-Histidinol phosphate + H2O <=> L-Histidinol + Orthophosphate (R03013, EC 3.1.3.15). Catalysed by histidinol-phosphatase: CXB49_03315.
9) L-Histidinol => L-Histidinal. L-Histidinol + NAD+ <=> L-Histidinal + NADH + H+ (R03012, EC 1.1.1.23). Catalysed by histidinol dehydrogenase: hisD (CXB49_22790).
10) L-Histidinal => L-Histidine. L-Histidinal + H2O + NAD+ <=> L-Histidine + NADH + H+ (R01163, EC 1.1.1.23). Catalysed by histidinol dehydrogenase: hisD.

Histidine degradation, histidine => N-formiminoglutamate => glutamate (module M00045, complete in this genome)
1) L-Histidine => Urocanate. L-Histidine <=> Urocanate + Ammonia (R01168, EC 4.3.1.3). Catalysed by histidine ammonia-lyase: CXB49_08755, hutH (CXB49_21385).
2) Urocanate => 4-Imidazolone-5-propanoate. 4-Imidazolone-5-propanoate <=> Urocanate + H2O (R02914, EC 4.2.1.49). Catalysed by urocanate hydratase: hutU (CXB49_21380).
3) 4-Imidazolone-5-propanoate => N-Formimino-L-glutamate. 4-Imidazolone-5-propanoate + H2O <=> N-Formimino-L-glutamate (R02288, EC 3.5.2.7). Catalysed by imidazolonepropionase: CXB49_21370.
4) N-Formimino-L-glutamate => N-Formyl-L-glutamate. Reaction R02286. No gene is listed for this step.
5) N-Formyl-L-glutamate => L-Glutamate. Reaction R00525. No gene is listed for this step.
  Alternative to steps 4-5: N-Formimino-L-glutamate => L-Glutamate. N-Formimino-L-glutamate + H2O <=> L-Glutamate + Formamide (R02285, EC 3.5.3.8). Catalysed by formiminoglutamase: CXB49_21375.

Further reactions
  L-Glutamate + L-Cysteine => gamma-L-Glutamyl-L-cysteine. ATP + L-Glutamate + L-Cysteine <=> ADP + Orthophosphate + gamma-L-Glutamyl-L-cysteine (R00894, EC 6.3.2.2). Catalysed by glutamate---cysteine ligase: CXB49_14645, gshA (CXB49_19335).

Modules complete in this genome
  Histidine biosynthesis, PRPP => histidine (M00026)
  Histidine degradation, histidine => N-formiminoglutamate => glutamate (M00045)
